One subsystem of EMBL GEMs Clostridium puniceum DSM 2619, a genome-scale metabolic model of Clostridium puniceum DSM 2619: 12 reactions and 2 genes.
The model file names no subsystems; reactions are grouped by the subsystem or pathway that their identifiers have in BiGG, VMH, KEGG or MetaCyc, so a group may be only a fragment of its pathway.

- 4-Hydroxybenzaldehyde [extracellular space] ⇌ 4-Hydroxybenzaldehyde [periplasm]. 4-hydroxybenzaldehyde transport via diffusion (extracellular to periplasm), encoded by WP_077846402.1.
- 4-Hydroxybenzoate [extracellular space] ⇌ 4-Hydroxybenzoate [periplasm]. 4-Hydroxybenzoate transport (extracellular), encoded by WP_077846402.1.
- Aerobactin minus Fe3 [periplasm] + H+ [periplasm] → H+ [cytosol] + Aerobactin minus Fe3 [extracellular space]. Aerobactin secretion (to extracellular), no gene assigned.
- Aerobactin [extracellular space] + H+ [periplasm] → H+ [cytosol] + Aerobactin [periplasm]. Aerobactin transport via ton system (extracellular), no gene assigned.
- Benzaldehyde [periplasm] ⇌ Benzaldehyde [extracellular space]. Benzaldehyde transport via diffusion (Extra-organism to periplasm), encoded by WP_077846402.1.
- Chromate [extracellular space] ⇌ Chromate [periplasm]. Cromate transport via diffusion (extracellular to periplasm), encoded by WP_077846402.1.
- Fe-enterobactin [extracellular space] + H+ [periplasm] → H+ [cytosol] + Fe-enterobactin [periplasm]. Fe-enterobactin transport via ton system (extracellular), no gene assigned.
- Guanine [extracellular space] ⇌ Guanine [periplasm]. Guanine transport via diffusion (extracellular to periplasm), encoded by WP_077846402.1.
- 4-Hydroxyphenylacetate [extracellular space] ⇌ 4-Hydroxyphenylacetate [periplasm]. 4-hydroxyphenylacetate transport via diffusion (extracellular to periplasm), encoded by WP_077846855.1.
- Oxalate [extracellular space] ⇌ Oxalate [periplasm]. Oxalate:Formate antiporter (extracellular to periplasm), encoded by WP_077846402.1.
- H+ [periplasm] + Salmochelin-S4-Fe-III [extracellular space] → H+ [cytosol] + Salmochelin-S4-Fe-III [periplasm]. Salmochelin S4 Fe III transport via ton system extracellular, no gene assigned.
- Toluene [extracellular space] ⇌ Toluene [periplasm]. Toluene  outer membrane porin transport, encoded by WP_077846402.1.

Genes: WP_077846402.1, WP_077846855.1

Subsystem: Transport, Outer Membrane